MapMan bin: Amino acid metabolism > biosynthesis > glutamate family > glutamate-derived amino acids > ornithine > N-acetylglutamate-5-phosphate reductase
Species: Zoysia japonica ssp. nagirizaki
Database: MapMan bin assignment (PLAZA 5.0)
Identifier: 4.1.1.1.1.3
Parent bin: Amino acid metabolism > biosynthesis > glutamate family > glutamate-derived amino acids > ornithine

Genes assigned to this bin (1):
- Zjn_sc00019.1.g02080.1.sm.mkhc
